CTP biosynthesis via de novo pathway in Clavispora lusitaniae ATCC 42720

Class: Pyrimidine metabolism. Proteins placed by automatic annotation (unreviewed entries).

Sub-pathway: CTP from UDP
Step 2 of 2: CTP synthase (glutamine hydrolyzing) (EC 6.3.4.2). Genes: CLUG_01907 (C4Y125)
  UTP + L-glutamine + ATP + H2O = CTP + L-glutamate + ADP + phosphate + 2 H(+) [RHEA:26426]
